RNA processing > organelle machinery > pre-mRNA splicing > plastidial RNA splicing > group-II intron splicing > CRS2-CAF splicing factor complexes > component CRS2
Punica granatum, MapMan bin assignment (PLAZA 5.0)

Identifier: 16.11.4.1.1.9.1
Parent bin: RNA processing > organelle machinery > pre-mRNA splicing > plastidial RNA splicing > group-II intron splicing > CRS2-CAF splicing factor complexes

Genes assigned to this bin (1):
- PGR042G2311
